Organism: Halorubrum halodurans. Proteins placed by automatic annotation (unreviewed entries).

Other members. Genes: DJ70_09595 (A0A256IIJ6)

Pathway: protein glycosylation (protein modification) in Halorubrum halodurans.
